EMBL GEMs Streptomyces scabiei 87 22: Galactose metabolism
Organism: Streptomyces scabiei 87 22
4 reactions and 3 genes.
The model file names no subsystems; reactions are grouped by the subsystem or pathway that their identifiers have in BiGG, VMH, KEGG or MetaCyc, so a group may be only a fragment of its pathway.

1. Galactose 1 phosphate uridylyltransferase, EC 2.7.7.64
   Alpha-D-Galactose 1-phosphate + H+ + UTP <-> Diphosphate + UDPgalactose  (cytosol)
   Genes: galT

2. Raffinose galactohydrolase, EC 3.2.1.22
   H2O + Raffinose -> D-Galactose + Sucrose  (cytosol)
   Genes: WP_012999175.1

3. Beta-glucuronidase (tryptophanyl)
   H2O + Tryptophanyl-beta-D-glucuronide -> D-Glucuronate + H+ + L-Tryptophan  (cytosol)
   Genes: WP_006378610.1

4. Glucuronosyltransferase (tryptophanyl)
   L-Tryptophan + UDP-D-glucuronate <-> UDP + Tryptophanyl-beta-D-glucuronide  (cytosol)

Genes: galT, WP_006378610.1, WP_012999175.1